# Protein export - Clostridium intestinale
KEGG pathway cint03060
Organism: Clostridium intestinale (Prokaryotes > Bacteria > Clostridia > Clostridium)
Projected from a reference pathway through KEGG orthologs, so not all of it need apply to this organism.
Only part of this genome's gene assignments is listed here.
Class: Genetic Information Processing > Folding, sorting and degradation

Genes
* HZF06_08560: ArsA family ATPase [K01551; EC 7.3.2.7, 7.3.-.-]
* HZF06_08570: ArsA family ATPase [K01551; EC 7.3.2.7, 7.3.-.-]
* arsA (HZF06_12575): arsenical pump-driving ATPase [K01551; EC 7.3.2.7, 7.3.-.-]
* secA (HZF06_19110): preprotein translocase subunit SecA [K03070; EC 7.4.2.8]
* secD (HZF06_15095): preprotein translocase subunit SecD [K03072]
* secE (HZF06_21365): preprotein translocase subunit SecE [K03073]
* secF (HZF06_15090): preprotein translocase subunit SecF [K03074]
* secG (HZF06_05210): preprotein translocase subunit SecG [K03075]
* secY (HZF06_21195): preprotein translocase subunit SecY [K03076]
* lepB (HZF06_04400): signal peptidase I [K03100; EC 3.4.21.89]
* lepB (HZF06_07540): signal peptidase I [K03100; EC 3.4.21.89]
* ffh (HZF06_10550): signal recognition particle subunit SRP54 [K03106; EC 3.6.5.4]
* ftsY (HZF06_10540): fused signal recognition particle receptor [K03110]
* yajC (HZF06_15115): preprotein translocase subunit YajC [K03210]
* yidC (HZF06_23990): YidC/Oxa1 family membrane protein insertase [K03217]
